# Protein translocation > mitochondrion > inner mitochondrion membrane TIM22 insertion system > component Tim10

Organism: Coffea canephora
Source: MapMan bin assignment (PLAZA 5.0)

Genes assigned to this bin (2):
- Cc06_g01910
- Cc01_g13610

Identifier: 23.2.4.4
Parent bin: Protein translocation > mitochondrion > inner mitochondrion membrane TIM22 insertion system
